Organism: Haloplasma contractile SSD-17B. Proteins placed by automatic annotation (unreviewed entries).

Sub-pathway: L-threonine from L-aspartate
Step 1 of 5: aspartate kinase (EC 2.7.2.4). Genes: lysC (HLPCO_001463, U2DVV4)
  L-aspartate + ATP = 4-phospho-L-aspartate + ADP [RHEA:23776]
Step 2 of 5: aspartate-semialdehyde dehydrogenase (EC 1.2.1.11). Genes: asd (HLPCO_001461, U2FI35)
  L-aspartate 4-semialdehyde + phosphate + NADP(+) = 4-phospho-L-aspartate + NADPH + H(+) [RHEA:24284]

Pathway: L-threonine biosynthesis (amino-acid biosynthesis) in Haloplasma contractile SSD-17B.
